Organism: Deferribacteraceae bacterium V6Fe1, genome GCA_022813675.1 (Deferribacterota); 1 of 11 orthologous groups of one pathway present.

- GckA, Glycerate 2-kinase (COG2379; EC 2.7.1.165): DSN97_06465 (UOD33820.1, 443 aa)
  (R)-glycerate + ATP = (2R)-2-phosphoglycerate + ADP + H(+)
Not found in this genome: Gdh (COG1063), Gld (COG2303), Gnl (COG3386), GntK (COG3265), GntF (COG1070), Gad (COG4948), CutA (COG1529), CutB (COG1319), CutC (COG2080), GarK (COG1929)

Pathway or system: Non-phosphorylated Entner-Doudoroff pathway.
